Organism: Planococcus glaciei. Proteins placed by automatic annotation (unreviewed entries).

Sub-pathway: (R)-pantoate from 3-methyl-2-oxobutanoate
Step 1 of 2: 3-methyl-2-oxobutanoate hydroxymethyltransferase (EC 2.1.2.11). Genes: panB (HF394_06105, A0A1G7X8J2)
  (6R)-5,10-methylene-5,6,7,8-tetrahydrofolate + 3-methyl-2-oxobutanoate + H2O = 2-dehydropantoate + (6S)-5,6,7,8-tetrahydrofolate [RHEA:11824]
Step 2 of 2: 2-dehydropantoate 2-reductase (EC 1.1.1.169). Genes: HF394_00605 (A0A7H8Q6Q3)
  (R)-pantoate + NADP(+) = 2-dehydropantoate + NADPH + H(+) [RHEA:16233]

Sub-pathway: beta-alanine from L-aspartate
Step 1 of 1: aspartate 1-decarboxylase (EC 4.1.1.11). Genes: panD (HF394_18415, A0A1G8A3A2)
  L-aspartate + H(+) = beta-alanine + CO2 [RHEA:19497]

Sub-pathway: (R)-pantothenate from (R)-pantoate and beta-alanine
Step 1 of 1: pantoate--beta-alanine ligase (AMP-forming) (EC 6.3.2.1). Genes: panC (HF394_18420, A0A7H8QEK1)
  (R)-pantoate + beta-alanine + ATP = (R)-pantothenate + AMP + diphosphate + H(+) [RHEA:10912]

Pathway: (R)-pantothenate biosynthesis (cofactor biosynthesis) in Planococcus glaciei.
